A KEGG organism pathway
Organism: Azospirillum ramasamyi (Prokaryotes > Bacteria > Alphaproteobacteria > Azospirillum)
Genes are placed on KEGG's reference pathway by orthology. The organism may not use every step.

Reaction sequence 1:
1) D-Glucose 1-phosphate => dTDP-glucose. dTTP + D-Glucose 1-phosphate <=> Diphosphate + dTDP-glucose (R02328, EC 2.7.7.24). Catalysed by glucose-1-phosphate thymidylyltransferase: rfbA (DM194_27285).
2) dTDP-glucose => dTDP-4-oxo-6-deoxy-D-glucose. dTDP-glucose <=> dTDP-4-oxo-6-deoxy-D-glucose + H2O (R06513, EC 4.2.1.46). Catalysed by dTDP-glucose 4,6-dehydratase: rfbB (DM194_27275).
3) dTDP-4-oxo-6-deoxy-D-glucose <=> dTDP-4-dehydro-beta-L-rhamnose (R06514, EC 5.1.3.13). Catalysed by dTDP-4-dehydrorhamnose 3,5-epimerase: rfbC (DM194_27270).
4) dTDP-4-dehydro-beta-L-rhamnose => dTDP-L-rhamnose. dTDP-L-rhamnose + NADP+ <=> dTDP-4-dehydro-beta-L-rhamnose + NADPH + H+ (R02777, EC 1.1.1.133). Catalysed by dTDP-4-dehydrorhamnose reductase: rfbD (DM194_27280).

Further reactions:
- D-Glucose 6-phosphate <=> 1D-myo-Inositol 3-phosphate (R07324, EC 5.5.1.4). Catalysed by myo-inositol-1-phosphate synthase: DM194_24695.
- 1D-myo-Inositol 3-phosphate => myo-Inositol. 1D-myo-Inositol 3-phosphate + H2O <=> myo-Inositol + Orthophosphate (R01187, EC 3.1.3.25). Catalysed by myo-inositol-1(or 4)-monophosphatase: DM194_02960.
- D-Glucose => D-Glucose 6-phosphate. ATP + D-Glucose <=> ADP + D-Glucose 6-phosphate (R00299, EC 2.7.1.2). Catalysed by glucokinase: DM194_00415.

Name of this pathway: Streptomycin biosynthesis - Azospirillum ramasamyi
KEGG pathway azm00521
Class: Metabolism > Biosynthesis of other secondary metabolites

Streptomycin is an aminocyclitol-aminoglycoside antibiotic produced by Streptomyces griseus. Streptomycin consists of aminocyclitol (streptidine), 6-deoxyhexose (streptose), and N-methyl-L-glucosamine moieties, which are formed by independent biosynthetic pathways. All of the moieties are derived from D-glucose. The streptidine moiety is synthesized via myo-inositol, which is then oxidized at C-1 and transaminated to give scyllo-inosamine. After phosphorylation, the compound is transamidinated by arginine. The same procedure is repeated at the C-3 position. The streptose moiety is made from D-glucose via a dTDP-glucose pathway. The exact biosynthetic route for the N-methyl-L-glucosamine moiety is unknown, though the biosynthetic gene cluster have been proposed.

Modules complete in this genome:
- dTDP-L-Rha biosynthesis, Glc-1P => dTDP-L-Rha (M00793)
